One subsystem of 16bestgem Desmarestia herbacea MALE, a genome-scale metabolic model of Desmarestia herbacea: 4 reactions and 22 genes.

reaction | equation | compartment | EC | gene rule | PMID
D-galactose 1-epimerase | β-D-galactopyranose ⇌ α-D-galactopyranose | cytosol | - | (D_herbacea_M_contig356_9282_1) or (D_herbacea_M_contig8_14945_1) | -
ATP:D-galactose 1-phosphotransferase | α-D-galactopyranose + ATP ⇌ H+ + α-D-galactose 1-phosphate + ADP | cytosol | - | (D_herbacea_M_contig7_14120_1) or (D_herbacea_M_contig21_5512_1) or (D_herbacea_M_contig136_2250_1) or (D_herbacea_M_contig6_13236_1) or (D_herbacea_M_contig21_5512_1 and D_herbacea_M_contig136_2250_1 and D_herbacea_M_contig21_5513_1) or (D_herbacea_M_contig21_5514_1) or (D_herbacea_M_contig21_5512_1 and D_herbacea_M_contig21_5513_1) or (D_herbacea_M_contig55_12674_1) or (D_herbacea_M_contig7_14122_1) or (D_herbacea_M_contig7_14121_1) | -
alpha-D-Glucose 1-phosphate 1,6-phosphomutase | α-D-glucopyranose 1-phosphate ⇌ D-glucopyranose 6-phosphate | cytosol | - | (D_herbacea_M_contig55_12660_1) or (D_herbacea_M_contig18_4218_1) or (D_herbacea_M_contig59_13141_1) or (D_herbacea_M_contig51_12095_1) or (D_herbacea_M_contig835_15271_1 and D_herbacea_M_contig102_455_1 and D_herbacea_M_contig503_12017_1) or (D_herbacea_M_contig587_13063_1) | -
UDPglucose 4-epimerase | UDP-α-D-glucose ⇌ UDP-α-D-galactose | cytosol | - | (D_herbacea_M_contig140_2449_1 and D_herbacea_M_contig15_2841_1) or (D_herbacea_M_contig152_3048_1) or (D_herbacea_M_contig15_2841_1) or (D_herbacea_M_contig140_2449_1) | -

Genes: D_herbacea_M_contig356_9282_1, D_herbacea_M_contig8_14945_1, D_herbacea_M_contig7_14120_1, D_herbacea_M_contig21_5512_1, D_herbacea_M_contig136_2250_1, D_herbacea_M_contig6_13236_1, D_herbacea_M_contig21_5513_1, D_herbacea_M_contig21_5514_1, D_herbacea_M_contig55_12674_1, D_herbacea_M_contig7_14122_1, D_herbacea_M_contig7_14121_1, D_herbacea_M_contig55_12660_1, D_herbacea_M_contig18_4218_1, D_herbacea_M_contig59_13141_1, D_herbacea_M_contig51_12095_1, D_herbacea_M_contig835_15271_1, D_herbacea_M_contig102_455_1, D_herbacea_M_contig503_12017_1, D_herbacea_M_contig587_13063_1, D_herbacea_M_contig140_2449_1, D_herbacea_M_contig15_2841_1, D_herbacea_M_contig152_3048_1

Subsystem: D-galactose degradation I (Leloir pathway)